# Protein biosynthesis > translation initiation > Pre-Initiation Complex (PIC) module > eIF2 Met-tRNA binding factor activity > eIF2-GDP recycling complex (eIF2B) > component eIF2B-beta

Organism: Allium sativum
Source: MapMan bin assignment (PLAZA 5.0)

Genes assigned to this bin (4):
Asa1G04303, Asa3G02730, Asa4G03969, Asa8G01128

Identifier: 17.4.1.2.3.2
Parent bin: Protein biosynthesis > translation initiation > Pre-Initiation Complex (PIC) module > eIF2 Met-tRNA binding factor activity > eIF2-GDP recycling complex (eIF2B)
